L-serine biosynthesis II

Organism: Theobroma cacao
Source: CocoaCyc enzyme list, placed on PMN pathways by enzyme name (computationally predicted pathway/genome database)
The source copy stores no step order; order and directions below are inferred from shared metabolites.

Reactions in order:
1. H2O + 3-phospho-D-glycerate => D-glycerate + phosphate (EC 3.1.3.38; 3-PHOSPHOGLYCERATE-PHOSPHATASE-RXN; location: periplasm (sensu Gram-negative Bacteria))
   no enzyme is linked to this step in the database
2. D-glycerate + NAD(P)+ <=> hydroxypyruvate + NAD(P)H + H+ (EC 1.1.1.81; HYDROXYPYRUVATE-REDUCTASE-RXN)
   enzyme: hydroxypyruvate reductase, encoded by Thecc.01G371900, Thecc.01G371800, Thecc.03G267500, Thecc.03G267200, Thecc.02G059100, Thecc.01G372000, Thecc.01G372100, Thecc.03G267400, Thecc.09G289200
3. glycine + hydroxypyruvate <=> glyoxylate + L-serine (EC 2.6.1.45; SERINE-GLYOXYLATE-AMINOTRANSFERASE-RXN)
   enzyme: serine-glyoxylate aminotransferase, encoded by Thecc.09G244100
4. L-alanine + hydroxypyruvate <=> pyruvate + L-serine (EC 2.6.1.51; SERINE--PYRUVATE-AMINOTRANSFERASE-RXN)
   no enzyme is linked to this step in the database
   follows step 2

Genes (10): Thecc.01G371900, Thecc.01G371800, Thecc.03G267500, Thecc.03G267200, Thecc.02G059100, Thecc.01G372000, Thecc.01G372100, Thecc.03G267400, Thecc.09G289200, Thecc.09G244100

Identifier: PWY-8011
Synonyms: glycerate–serine pathway
Pathway class: L-serine Biosynthesis
Linked pathways: 3-phospho-D-glycerate -> glycolysis IV (plant cytosol)
Expected taxonomic range: Viridiplantae
Expected taxonomic range: Viridiplantae
References: PMID 29593770, 10970181, 9177031, 21205613, 23098902, 13385257, 4315933

Summary (from the reference record of this pathway):
General Background L-serine biosynthesis is a major metabolic pathway in many organisms. Its end product, L-serine, is not only used in protein synthesis, but also as a precursor for the biosynthesis of glycine, cysteine, tryptophan, and phospholipids. In addition, it directly or indirectly serves as a source of one-carbon units for the biosynthesis of various compounds. Three different L-serine biosynthetic pathways operate in plants. The best studied pathway occurs in relation to photorespiration, where serine is formed from two molecules of glycine. Another pathway, which operates in plastids and forms 3-phosphooxypyruvate as an intermediate, is described in L-serine biosynthesis I. The third pathway, described here, is initiated in the cytosol and involves a (R)-glycerate intermediate. Sbout This Pathway The glycerate–serine pathway is initiated in the cytosol by the enzyme EC 3.1.3.38, 3-phosphoglycerate phosphatase (PGA phosphatase). This enzyme, which has been described in 1971 [PMID 10970181], has not been studied since and the gene encoding it is not known yet. The enzyme has a broad specificity, but 3-phospho-D-glycerate is its preferred substrate. It is confined to the cytosol and is active at low pH (optimum pH 5.9). Its activity was found high in a C4 plant (sorghum), where serine formation via the photorespiratory pathway is very limited due to a low or absent photorespiration. So far PGA phosphatase has only been reported from plants. The second step of the pathway is catalyzed by isoforms of glycerate dehydrogenase/hydroxypyruvate reductases (HPRs). Three isoforms of hydroxypyruvate reductase have been described in plants - a peroxisomal form (HPR1) [PMID 9177031], a cytosolic form (HPR2) [PMID 3548703, 3281657, 16667010, 2039466, 18952776], and a plastidal form (HPR3) [PMID 16666441, 21205613]. While the cytosolic isoform is the most relevant to this cytosolic pathway, it is not impossible that the pathway occurs under certain conditions also in the peroxisome or plastid [PMID 29593770]. Enzymes catalyzing the last step of the pathway, aminotransferases that form L-serine from hydroxypyruvate, exist in the peroxisome, cytosol and plastid [PMID 21205613]. The reaction can proceed with either L-alanine (EC 2.6.1.51, serine—pyruvate transaminase) or glycine (EC 2.6.1.45, serine—glyoxylate transaminase) as the amino group donor. The Arabidopsis enzyme AGT1, which is classified as EC 2.6.1.14, asparagine—oxo-acid transaminase, can transaminate hydroxypyruvate using L-alanine, L-asparagine, glycine and other amino acids [PMID 23098902]. While the first enzyme of the pathway has so far been described only from plants, the later steps of the pathway, resulting in the production of L-serine from (R)-glycerate, have been described from animals [PMID 13385257] and bacteria [PMID 4315933].
